# Glycosaminoglycan degradation - Chrysoperla carnea
KEGG pathway ccrn00531
Organism: Chrysoperla carnea (Eukaryotes > Animals > Insects > other Insecta)
Genes are placed on KEGG's reference pathway by orthology. The organism may not use every step.
Class: Metabolism > Glycan biosynthesis and metabolism

Heparan sulfate degradation (module M00078, partly present):
(1) Heparan sulfate <=> (GlcA)2 (GlcN)1 (GlcNAc)1 (LIdoA)1 (S)4. Heparan sulfate + H2O <=> Heparan sulfate + G13034 (R07811, EC 3.2.1.166). Catalysed by heparanase: 123292360.
(2) (GlcA)2 (GlcN)1 (GlcNAc)1 (LIdoA)1 (S)4 => (GlcA)2 (GlcN)1 (GlcNAc)1 (LIdoA)1 (S)3. G13034 + H2O <=> G13035 + Sulfate (R07812, EC 3.1.6.13). Catalysed by iduronate 2-sulfatase: Ids (123297401).
(3) (GlcA)2 (GlcN)1 (GlcNAc)1 (LIdoA)1 (S)3 => (GlcA)2 (GlcN)1 (GlcNAc)1 (S)3. Reaction R07813. No gene is listed for this step.
(4) (GlcA)2 (GlcN)1 (GlcNAc)1 (S)3 => (GlcA)2 (GlcN)1 (GlcNAc)1 (S)2. G13036 + H2O <=> G13037 + Sulfate (R07814, EC 3.10.1.1). Catalysed by N-sulfoglucosamine sulfohydrolase: Sgsh (123295891).
(5) (GlcA)2 (GlcN)1 (GlcNAc)1 (S)2 => (GlcA)2 (GlcNAc)2 (S)2. Acetyl-CoA + G13037 <=> CoA + G13038 (R07815, EC 2.3.1.78). Catalysed by heparan-alpha-glucosaminide N-acetyltransferase: Hgsnat (123295811), 123298183.
(6) (GlcA)2 (GlcNAc)2 (S)2 => (GlcA)2 (GlcNAc)1 (S)2. G13038 + H2O <=> G13039 + N-Acetyl-D-glucosamine (R07816, EC 3.2.1.50). Catalysed by alpha-N-acetylglucosaminidase: 123297770, 123297771.
(7) (GlcA)2 (GlcNAc)1 (S)2 => (GlcA)2 (GlcNAc)1 (S)1. Reaction R07817. No gene is listed for this step.
(8) (GlcA)2 (GlcNAc)1 (S)1 => (GlcA)1 (GlcNAc)1 (S)1. G13040 + H2O <=> G09660 + D-Glucuronate (R07818, EC 3.2.1.31). Catalysed by beta-glucuronidase: 123291940, 123291966.
(9) (GlcA)1 (GlcNAc)1 (S)1 => (GlcA)1 (GlcNAc)1. G09660 + H2O <=> G02632 + Sulfate (R07819, EC 3.1.6.14). Catalysed by N-acetylglucosamine-6-sulfatase: 123298569.

Keratan sulfate degradation (module M00079, partly present):
(1) Keratan sulfate => (Gal)2 (GlcNAc)2 (S)3. Reaction R07805. No gene is listed for this step.
(2) (Gal)2 (GlcNAc)2 (S)3 => (Gal)2 (GlcNAc)2 (S)2. Reaction R07806. No gene is listed for this step.
(3) (Gal)2 (GlcNAc)2 (S)2 => (Gal)1 (GlcNAc)2 (S)2. G01977 + H2O <=> G13073 + D-Galactose (R07807, EC 3.2.1.23). Catalysed by beta-galactosidase: 123298651, 123306155.
(4) (Gal)1 (GlcNAc)2 (S)2 => (Gal)1 (GlcNAc)2 (S)1. G13073 + H2O <=> G13074 + Sulfate (R07808, EC 3.1.6.14). Catalysed by N-acetylglucosamine-6-sulfatase: 123298569.
(5) (Gal)1 (GlcNAc)2 (S)1 => (Gal)1 (GlcNAc)1 (S)1. G13074 + H2O <=> G01391 + N-Acetyl-D-glucosamine (R07809, EC 3.2.1.52). Catalysed by hexosaminidase: 123297226, Hexo2 (123299199), Hexo1 (123299577).
* Alternative to steps 4-5: (Gal)1 (GlcNAc)2 (S)2 => (Gal)1 (GlcNAc)1 (S)1. G13073 + H2O <=> G01391 + N-Acetyl-D-glucosamine 6-sulfate (R07810, EC 3.2.1.52). Catalysed by hexosaminidase: 123297226, Hexo2, Hexo1.

Dermatan sulfate degradation (module M00076, partly present):
(1) Dermatan sulfate => (GalNAc)2 (GlcA)1 (LIdoA)1 (S)3. Reaction R07820. No gene is listed for this step.
(2) (GalNAc)2 (GlcA)1 (LIdoA)1 (S)3 => (GalNAc)2 (GlcA)1 (LIdoA)1 (S)2. G13041 + H2O <=> G13042 + Sulfate (R07821, EC 3.1.6.13). Catalysed by iduronate 2-sulfatase: Ids.
(3) (GalNAc)2 (GlcA)1 (LIdoA)1 (S)2 => (GalNAc)2 (GlcA)1 (S)2. Reaction R07822. No gene is listed for this step.
(4) (GalNAc)2 (GlcA)1 (S)2 => (GalNAc)2 (GlcA)1 (S)1. G12336 + H2O <=> G13043 + Sulfate (R07823, EC 3.1.6.12). Catalysed by arylsulfatase B: 123292146, 123292147, 123294009, 123294173.
(5) (GalNAc)2 (GlcA)1 (S)1 => DWA-2. G13043 + H2O <=> DWA-2 + N-Acetylgalactosamine (R07824, EC 3.2.1.35). Catalysed by hyaluronoglucosaminidase: 123292879, 123302990.

Further reactions:
* (GalNAc)2 (GlcA)1 (S)2 => DWA-2. G12336 + H2O <=> DWA-2 + N-Acetylgalactosamine 4-sulfate (R07825, EC 3.2.1.35). Catalysed by hyaluronoglucosaminidase: 123292879, 123302990.
* Hyaluronic acid => (GlcA)2 (GlcNAc)2. Hyaluronic acid + H2O <=> Hyaluronic acid + G00526 (R10905, EC 3.2.1.35). Catalysed by hyaluronoglucosaminidase: 123292879, 123302990.
* (GlcA)2 (GlcNAc)2 => (GlcA)1 (GlcNAc)2. G00526 + H2O <=> G00711 + D-Glucuronate (R10830, EC 3.2.1.31). Catalysed by beta-glucuronidase: 123291940, 123291966.
